Pathway: Steroid degradation - Mycobacterium paraintracellulare
KEGG pathway mir00984
Organism: Mycobacterium paraintracellulare (Prokaryotes > Bacteria > Actinomycetota > Mycobacterium)
Derived from the reference map by orthology, which does not show that the pathway is active here.
Class: Metabolism > Xenobiotics biodegradation and metabolism

Reactions
  Cholesterol => Cholest-4-en-3-one. Cholesterol + Oxygen <=> Cholest-4-en-3-one + Hydrogen peroxide (R01459, EC 1.1.3.6). Catalysed by cholesterol oxidase: OCQ_43470.
  Cholest-4-en-3-one => Delta4-Dafachronic acid. Cholest-4-en-3-one + 6 Reduced ferredoxin + 6 H+ + 3 Oxygen <=> Delta4-Dafachronic acid + 6 Oxidized ferredoxin + 4 H2O (R11357, EC 1.14.15.29). Catalysed by cholest-4-en-3-one 26-monooxygenase: OCQ_05410, OCQ_25010, OCQ_45630.
  Androstenedione => Androsta-1,4-diene-3,17-dione. Androstenedione + Acceptor <=> Androsta-1,4-diene-3,17-dione + Reduced acceptor (R09884, EC 1.3.99.4). Catalysed by 3-oxosteroid 1-dehydrogenase: OCQ_05490, OCQ_07510, OCQ_26420, OCQ_27350, OCQ_42400.
  Androsta-1,4-diene-3,17-dione => 9alpha-Hydroxyandrosta-1,4-diene-3,17-dione. Androsta-1,4-diene-3,17-dione + 2 Reduced ferredoxin + 2 H+ + Oxygen <=> 9alpha-Hydroxyandrosta-1,4-diene-3,17-dione + 2 Oxidized ferredoxin + H2O (R09860, EC 1.14.15.30). Catalysed by 3-ketosteroid 9alpha-monooxygenase subunit A: OCQ_05580, OCQ_27340; 3-ketosteroid 9alpha-monooxygenase subunit B: OCQ_05140, OCQ_39120.
  3-Hydroxy-9,10-secoandrosta-1,3,5(10)-triene-9,17-dione => 3,4-Dihydroxy-9,10-secoandrosta-1,3,5(10)-triene-9,17-dione. 3-Hydroxy-9,10-secoandrosta-1,3,5(10)-triene-9,17-dione + Reduced FMN + Oxygen <=> 3,4-Dihydroxy-9,10-secoandrosta-1,3,5(10)-triene-9,17-dione + FMN + H2O (R09819, EC 1.14.14.12). Catalysed by 3-hydroxy-9,10-secoandrosta-1,3,5(10)-triene-9,17-dione monooxygenase: OCQ_05150, OCQ_20610, OCQ_27140; 3-hydroxy-9,10-secoandrosta-1,3,5(10)-triene-9,17-dione monooxygenase reductase component: OCQ_05180.
  3,4-Dihydroxy-9,10-secoandrosta-1,3,5(10)-triene-9,17-dione => 3-Hydroxy-5,9,17-trioxo-4,5:9,10-disecoandrosta-1(10),2-dien-4-oate. 3,4-Dihydroxy-9,10-secoandrosta-1,3,5(10)-triene-9,17-dione + Oxygen <=> 3-Hydroxy-5,9,17-trioxo-4,5:9,10-disecoandrosta-1(10),2-dien-4-oate (R04597, EC 1.13.11.25). Catalysed by 3,4-dihydroxy-9,10-secoandrosta-1,3,5(10)-triene-9,17-dione 4,5-dioxygenase: OCQ_05170, OCQ_27150.
  3-Hydroxy-5,9,17-trioxo-4,5:9,10-disecoandrosta-1(10),2-dien-4-oate => 3-[(3aS,4S,7aS)-7a-Methyl-1,5-dioxo-octahydro-1H-inden-4-yl]propanoate. 3-Hydroxy-5,9,17-trioxo-4,5:9,10-disecoandrosta-1(10),2-dien-4-oate + H2O <=> 3-[(3aS,4S,7aS)-7a-Methyl-1,5-dioxo-octahydro-1H-inden-4-yl]propanoate + (2Z,4Z)-2-Hydroxyhexa-2,4-dienoate (R09883, EC 3.7.1.17). Catalysed by 4,5:9,10-diseco-3-hydroxy-5,9,17-trioxoandrosta-1(10),2-diene-4-oate hydrolase: OCQ_05160.
  3-[(3aS,4S,7aS)-7a-Methyl-1,5-dioxo-octahydro-1H-inden-4-yl]propanoate => 3-[(3aS,4S,7aS)-7a-Methyl-1,5-dioxo-octahydro-1H-inden-4-yl]propanoyl-CoA. ATP + 3-[(3aS,4S,7aS)-7a-Methyl-1,5-dioxo-octahydro-1H-inden-4-yl]propanoate + CoA <=> AMP + Diphosphate + 3-[(3aS,4S,7aS)-7a-Methyl-1,5-dioxo-octahydro-1H-inden-4-yl]propanoyl-CoA (R10769, EC 6.2.1.41). Catalysed by HIP---CoA ligase: OCQ_05240, OCQ_08520.
  3-[(3aS,4S,7aS)-7a-Methyl-1,5-dioxo-octahydro-1H-inden-4-yl]propanoyl-CoA <=> 3-[(3aS,4S,5R,7aS)-5-Hydroxy-7a-methyl-1-oxooctahydro-1H-inden-4-yl]propanoyl-CoA (R13475, EC 1.1.-.-). Catalysed by hydroxylacyl dehydrogenase: OCQ_05260.
  3-[(3aS,4S,5R,7aS)-5-Hydroxy-7a-methyl-1-oxooctahydro-1H-inden-4-yl]propanoyl-CoA => (2E)-3-[(3aS,4S,5R,7aS)-5-Hydroxy-7a-methyl-1-oxooctahydro-1H-inden-4-yl]prop-2-enoyl-CoA. 3-[(3aS,4S,5R,7aS)-5-Hydroxy-7a-methyl-1-oxooctahydro-1H-inden-4-yl]propanoyl-CoA + Acceptor <=> (2E)-3-[(3aS,4S,5R,7aS)-5-Hydroxy-7a-methyl-1-oxooctahydro-1H-inden-4-yl]prop-2-enoyl-CoA + Reduced acceptor (R13476, EC 1.3.99.-). Catalysed by 5OH-HIP-CoA dehydrogenase: OCQ_05210; 5OH-HIP-CoA dehydrogenase: OCQ_05250.
  (2E)-3-[(3aS,4S,5R,7aS)-5-Hydroxy-7a-methyl-1-oxooctahydro-1H-inden-4-yl]prop-2-enoyl-CoA => 3-[(3aS,4S,5R,7aS)-5-Hydroxy-7a-methyl-1-oxooctahydro-1H-inden-4-yl]-3-hydroxypropanoyl-CoA. (2E)-3-[(3aS,4S,5R,7aS)-5-Hydroxy-7a-methyl-1-oxooctahydro-1H-inden-4-yl]prop-2-enoyl-CoA + H2O <=> 3-[(3aS,4S,5R,7aS)-5-Hydroxy-7a-methyl-1-oxooctahydro-1H-inden-4-yl]-3-hydroxypropanoyl-CoA (R13477, EC 4.2.1.-). Catalysed by enoyl-CoA hydratase: OCQ_16560, OCQ_17730, OCQ_51050.
  3-[(3aS,4S,5R,7aS)-5-Hydroxy-7a-methyl-1-oxooctahydro-1H-inden-4-yl]-3-hydroxypropanoyl-CoA <=> 3-[(3aS,4S,5R,7aS)-5-Hydroxy-7a-methyl-1-oxooctahydro-1H-inden-4-yl]-3-oxopropanoyl-CoA (R13478). Catalysed by 3-hydroxyl acyl-CoA dehydrogenase: OCQ_05360.
  3-[(3aS,4S,5R,7aS)-5-Hydroxy-7a-methyl-1-oxooctahydro-1H-inden-4-yl]-3-oxopropanoyl-CoA => Acetyl-CoA + (3aS,4S,5R,7aS)-5-Hydroxy-7a-methyl-1-oxooctahydro-1H-indene-4-carboxyl-CoA. 3-[(3aS,4S,5R,7aS)-5-Hydroxy-7a-methyl-1-oxooctahydro-1H-inden-4-yl]-3-oxopropanoyl-CoA + CoA <=> (3aS,4S,5R,7aS)-5-Hydroxy-7a-methyl-1-oxooctahydro-1H-indene-4-carboxyl-CoA + Acetyl-CoA (R13479, EC 2.3.1.16). Catalysed by acetyl-CoA acyltransferase: OCQ_05280, OCQ_05400, OCQ_07890, OCQ_11870, OCQ_16670, OCQ_36300, OCQ_41580.
  (3aS,4S,5R,7aS)-5-Hydroxy-7a-methyl-1-oxooctahydro-1H-indene-4-carboxyl-CoA <=> (7aS)-7a-Methyl-1,5-dioxo-2,3,5,6,7,7a-hexahydro-1H-indene-4-carboxyl-CoA (R13480). Catalysed by hydroxylacyl dehydrogenase: OCQ_05260; acyl-CoA dehydrogenase: OCQ_05310.
  (7aS)-7a-Methyl-1,5-dioxo-2,3,5,6,7,7a-hexahydro-1H-indene-4-carboxyl-CoA => (3R)-2-(2-carboxyethyl)-3-methyl-6-oxocyclohex-1-ene-1-carboxyl-CoA. (7aS)-7a-Methyl-1,5-dioxo-2,3,5,6,7,7a-hexahydro-1H-indene-4-carboxyl-CoA + H2O <=> (3R)-2-(2-carboxyethyl)-3-methyl-6-oxocyclohex-1-ene-1-carboxyl-CoA (R13481, EC 4.1.-.-). Catalysed by HIEC-CoA hydrolase: OCQ_05340.
  (3R)-2-(2-carboxyethyl)-3-methyl-6-oxocyclohex-1-ene-1-carboxyl-CoA => 9-Carboxy-6-methyl-3,7-dioxononanoyl-CoA. (3R)-2-(2-carboxyethyl)-3-methyl-6-oxocyclohex-1-ene-1-carboxyl-CoA + H2O <=> 9-Carboxy-6-methyl-3,7-dioxononanoyl-CoA (R13482, EC 4.1.-.-). Catalysed by COCHEA-CoA hydrolase alpha subunit: OCQ_05330; COCHEA-CoA hydrolase beta subunit: OCQ_05320.
  9-Carboxy-6-methyl-3,7-dioxononanoyl-CoA => Acetyl-CoA + 7-Carboxy-4-methyl-5-oxoheptanoyl-CoA. 9-Carboxy-6-methyl-3,7-dioxononanoyl-CoA + CoA <=> 7-Carboxy-4-methyl-5-oxoheptanoyl-CoA + Acetyl-CoA (R13483, EC 2.3.1.16). Catalysed by acetyl-CoA acyltransferase: OCQ_05280, OCQ_05400, OCQ_07890, OCQ_11870, OCQ_16670, OCQ_36300, OCQ_41580.
  7-Carboxy-4-methyl-5-oxoheptanoyl-CoA => (2E)-7-Carboxy-4-methyl-5-oxohept-2-enoyl-CoA. 7-Carboxy-4-methyl-5-oxoheptanoyl-CoA + Acceptor <=> (2E)-7-Carboxy-4-methyl-5-oxohept-2-enoyl-CoA + Reduced acceptor (R13484, EC 1.3.99.-). Catalysed by acyl-CoA dehydrogenase: OCQ_05230; acyl-CoA dehydrogenase: OCQ_05220.
  (2E)-7-Carboxy-4-methyl-5-oxohept-2-enoyl-CoA => 7-Carboxy-3-hydroxy-4-methyl-5-oxoheptanoyl-CoA. (2E)-7-Carboxy-4-methyl-5-oxohept-2-enoyl-CoA + H2O <=> 7-Carboxy-3-hydroxy-4-methyl-5-oxoheptanoyl-CoA (R13485, EC 4.2.1.-). Catalysed by enoyl-CoA hydratase: OCQ_05930, OCQ_18100.
  Delta4-Dafachronic acid => (25S)-3-Oxocholest-4-en-26-oyl-CoA. ATP + Delta4-Dafachronic acid + CoA <=> AMP + Diphosphate + (25S)-3-Oxocholest-4-en-26-oyl-CoA (R10770, EC 6.2.1.42). Catalysed by 3-oxocholest-4-en-26-oate---CoA ligase: OCQ_05690, OCQ_14250, OCQ_14370.
  (25S)-3-Oxocholest-4-en-26-oyl-CoA => 3-Oxocholest-4,24-dien-26-oyl-CoA. (25S)-3-Oxocholest-4-en-26-oyl-CoA + Acceptor <=> 3-Oxocholest-4,24-dien-26-oyl-CoA + Reduced acceptor (R13463, EC 1.3.99.-). Catalysed by 3-oxocholest-4-en-26-oyl-CoA dehydrogenase alpha subunit: OCQ_05770, OCQ_17690, OCQ_26980; 3-oxocholest-4-en-26-oyl-CoA dehydrogenase beta subunit: OCQ_05760, OCQ_17660.
  Cholest-4-en-3-one => (25R)-3-Oxocholest-4-en-26-oate. Cholest-4-en-3-one + 6 Reduced [2Fe-2S] ferredoxin + 3 Oxygen <=> (25R)-3-Oxocholest-4-en-26-oate + 6 Oxidized [2Fe-2S] ferredoxin + 4 H2O (R11361, EC 1.14.15.28). Catalysed by cholest-4-en-3-one 26-monooxygenase: OCQ_01290, OCQ_05660.
  (25R)-3-Oxocholest-4-en-26-oate => (25R)-3-Oxocholest-4-en-26-oyl-CoA. (25R)-3-Oxocholest-4-en-26-oate + ATP + CoA <=> (25R)-3-Oxocholest-4-en-26-oyl-CoA + AMP + Diphosphate (R13461, EC 6.2.1.42). Catalysed by 3-oxocholest-4-en-26-oate---CoA ligase: OCQ_05690, OCQ_14250, OCQ_14370.
  (25R)-3-Oxocholest-4-en-26-oyl-CoA <=> (25S)-3-Oxocholest-4-en-26-oyl-CoA (R13462, EC 5.1.99.4). Catalysed by alpha-methylacyl-CoA racemase: OCQ_08570, OCQ_11970, OCQ_28560, OCQ_38920.
  Cholesterol => Cholest-4-en-3-one. Cholesterol + NAD+ <=> Cholest-4-en-3-one + NADH + H+ (R09920, EC 1.1.1.145, 5.3.3.1). Catalysed by 3beta-hydroxy-Delta5-steroid dehydrogenase / steroid Delta-isomerase: OCQ_11350.
  5-Androstene-3,17-dione <=> Androstenedione (R09955, EC 5.3.3.1). Catalysed by steroid Delta-isomerase: OCQ_05600, OCQ_06120, OCQ_11170, OCQ_13340.
  3,24-Dioxocholest-4-en-26-oyl-CoA => Propanoyl-CoA + 3-Oxochol-4-en-24-oyl-CoA. 3,24-Dioxocholest-4-en-26-oyl-CoA + CoA <=> 3-Oxochol-4-en-24-oyl-CoA + Propanoyl-CoA (R13467, EC 2.3.1.16). Catalysed by acetyl-CoA acyltransferase: OCQ_05280, OCQ_05400, OCQ_07890, OCQ_11870, OCQ_16670, OCQ_36300, OCQ_41580.
  3-Oxochol-4-en-24-oyl-CoA => 3-Oxochol-4,22-dien-24-oyl-CoA. 3-Oxochol-4-en-24-oyl-CoA + Acceptor <=> 3-Oxochol-4,22-dien-24-oyl-CoA + Reduced acceptor (R13468, EC 1.3.99.-). Catalysed by 3-oxochol-4-en-24-oyl-CoA dehydrogenase: OCQ_05100.
  3-Oxochol-4,22-dien-24-oyl-CoA => (22S)-Hydroxy-3-oxochol-4-en-24-oyl-CoA. 3-Oxochol-4,22-dien-24-oyl-CoA + H2O <=> (22S)-Hydroxy-3-oxochol-4-en-24-oyl-CoA (R13469). Catalysed by 3-oxochol-4,22-dien-24-oyl-CoA hydratase (S-form): OCQ_05480.
  (22S)-Hydroxy-3-oxochol-4-en-24-oyl-CoA => 3,22-Dioxochol-4-en-24-oyl-CoA. (22S)-Hydroxy-3-oxochol-4-en-24-oyl-CoA + NAD+ <=> 3,22-Dioxochol-4-en-24-oyl-CoA + NADH + H+ (R13470, EC 1.1.1.-). Catalysed by (22S)-hydroxy-3-oxochol-4-en-24-oyl-CoA dehydrogenase: OCQ_05790.
  3,22-Dioxochol-4-en-24-oyl-CoA => Acetyl-CoA + 3-Oxopregnene-20-carboxyl-CoA. 3,22-Dioxochol-4-en-24-oyl-CoA + CoA <=> 3-Oxopregnene-20-carboxyl-CoA + Acetyl-CoA (R13471, EC 2.3.1.16). Catalysed by acetyl-CoA acyltransferase: OCQ_05280, OCQ_05400, OCQ_07890, OCQ_11870, OCQ_16670, OCQ_36300, OCQ_41580.
  3-Oxopregnene-20-carboxyl-CoA => 3-Oxo-4,17-pregnadiene-20-carboxyl-CoA. 3-Oxopregnene-20-carboxyl-CoA + Acceptor <=> 3-Oxo-4,17-pregnadiene-20-carboxyl-CoA + Reduced acceptor (R13472). Catalysed by 3-oxo-4-pregnene-20-carboxyl-CoA dehydrogenase alpha subunit: OCQ_05420; 3-oxo-4-pregnene-20-carboxyl-CoA dehydrogenase beta subunit: OCQ_05430.
  3-Oxo-4,17-pregnadiene-20-carboxyl-CoA => 17-Hydroxy-3-oxo-4-pregnene-20-carboxyl-CoA. 3-Oxo-4,17-pregnadiene-20-carboxyl-CoA + H2O <=> 17-Hydroxy-3-oxo-4-pregnene-20-carboxyl-CoA (R13473, EC 4.2.1.-). Catalysed by 3-oxo-4,17-pregnadiene-20-carboxyl-CoA hydratase alpha subunit: OCQ_05440; 3-oxo-4,17-pregnadiene-20-carboxyl-CoA hydratase beta subunit: OCQ_05450.
  17-Hydroxy-3-oxo-4-pregnene-20-carboxyl-CoA => Propanoyl-CoA + Androstenedione. 17-Hydroxy-3-oxo-4-pregnene-20-carboxyl-CoA <=> Androstenedione + Propanoyl-CoA (R13474, EC 4.1.3.-). Catalysed by 17-hydroxy-3-oxo-4-pregnene-20-carboxyl-CoA lyase: OCQ_05460.
